L-leucine biosynthesis in Solimonas terrae

Class: Amino-acid biosynthesis. Proteins placed by automatic annotation (unreviewed entries).

Sub-pathway: L-leucine from 3-methyl-2-oxobutanoate
Step 1 of 4: 2-isopropylmalate synthase (EC 2.3.3.13). Genes: leuA (G7Y85_02645, A0A6M2BNQ2)
  3-methyl-2-oxobutanoate + acetyl-CoA + H2O = (2S)-2-isopropylmalate + CoA + H(+) [RHEA:21524]
Step 2 of 4: 3-isopropylmalate dehydratase (EC 4.2.1.33). Genes: leuD (G7Y85_15655, A0A6M2BUN8), leuC (G7Y85_15650, A0A6M2BWA3)
  (2R,3S)-3-isopropylmalate = (2S)-2-isopropylmalate [RHEA:32287]
Step 3 of 4: 3-isopropylmalate dehydrogenase (EC 1.1.1.85). Genes: leuB (G7Y85_15665, A0A6M2BV26)
  (2R,3S)-3-isopropylmalate + NAD(+) = 4-methyl-2-oxopentanoate + CO2 + NADH [RHEA:32271]
Step 4 of 4: branched-chain-amino-acid transaminase (EC 2.6.1.42). Genes: G7Y85_19340 (A0A6M2BX26)
  L-leucine + 2-oxoglutarate = 4-methyl-2-oxopentanoate + L-glutamate [RHEA:18321]
  L-valine + 2-oxoglutarate = 3-methyl-2-oxobutanoate + L-glutamate [RHEA:24813]
  L-isoleucine + 2-oxoglutarate = (S)-3-methyl-2-oxopentanoate + L-glutamate [RHEA:24801]
Step 4 of 4: branched-chain-amino-acid transaminase (EC 2.6.1.42). Genes: ilvE (G7Y85_11565, A0A6M2BTT5)
  L-isoleucine + 2-oxoglutarate = (S)-3-methyl-2-oxopentanoate + L-glutamate [RHEA:24801]
  L-leucine + 2-oxoglutarate = 4-methyl-2-oxopentanoate + L-glutamate [RHEA:18321]
  L-valine + 2-oxoglutarate = 3-methyl-2-oxobutanoate + L-glutamate [RHEA:24813]
